Organism: Capsicum annuum
Source: MapMan bin assignment (PLAZA 5.0)

Genes assigned to this bin (14):
CAN.G411.87 CAN.G724.35 CAN.G644.28 CAN.G606.65 CAN.G371.67 CAN.G4.24 CAN.G1344.20 CAN.G628.70 CAN.G1880.1 CAN.G724.36 CAN.G4.23 CAN.G215.17 CAN.G924.2 CAN.G2099.6

MapMan bin: Solute transport > carrier-mediated transport > APC superfamily > NCS-2 family > solute transporter (NAT)
Identifier: 24.2.3.3.2
Parent bin: Solute transport > carrier-mediated transport > APC superfamily > NCS-2 family
